Protein homeostasis > proteolysis > metallopeptidase activities > FtsH endopeptidase activities > FtsH mitochondrial protease complexes
Punica granatum, MapMan bin assignment (PLAZA 5.0)

Identifier: 19.4.5.8.1
Parent bin: Protein homeostasis > proteolysis > metallopeptidase activities > FtsH endopeptidase activities
Child terms with annotated genes: Protein homeostasis > proteolysis > metallopeptidase activities > FtsH endopeptidase activities > FtsH mitochondrial protease complexes > component FtsH4/11 (2); Protein homeostasis > proteolysis > metallopeptidase activities > FtsH endopeptidase activities > FtsH mitochondrial protease complexes > FtsH3/10 matrix-AAA protease heterodimers (2)

Protein homeostasis > proteolysis > metallopeptidase activities > FtsH endopeptidase activities > FtsH mitochondrial protease complexes > component FtsH4/11 (2):
- PGR031G3719
- PGR042G2481

Protein homeostasis > proteolysis > metallopeptidase activities > FtsH endopeptidase activities > FtsH mitochondrial protease complexes > FtsH3/10 matrix-AAA protease heterodimers (2):
- PGR083G0086
- PGR102G0952
